Organism: Glycine max
Source: MapMan bin assignment (PLAZA 5.0)

Genes assigned to this bin (3):
- Glyma.13G274200
- LOC100778721 (50S ribosomal protein L33)
- LOC100811038 (50S ribosomal protein L33)

MapMan bin: Protein biosynthesis > organelle machinery > mitochondrial ribosome > large ribosomal subunit proteome > component mtRPL33
Identifier: 17.7.1.1.28
Parent bin: Protein biosynthesis > organelle machinery > mitochondrial ribosome > large ribosomal subunit proteome
